Citrate cycle (TCA cycle) - Enterobacter asburiae L1
KEGG pathway eau00020
Organism: Enterobacter asburiae L1 (Prokaryotes > Bacteria > Enterobacteria > Enterobacter)
Projected from a reference pathway through KEGG orthologs, so not all of it need apply to this organism.
Class: Metabolism > Carbohydrate metabolism

The citrate cycle (TCA cycle, Krebs cycle) is an important aerobic pathway for the final steps of the oxidation of carbohydrates and fatty acids. The cycle starts with acetyl-CoA, the activated form of acetate, derived from glycolysis and pyruvate oxidation for carbohydrates and from beta oxidation of fatty acids. The two-carbon acetyl group in acetyl-CoA is transferred to the four-carbon compound of oxaloacetate to form the six-carbon compound of citrate. In a series of reactions two carbons in citrate are oxidized to CO2 and the reaction pathway supplies NADH for use in the oxidative phosphorylation and other metabolic processes. The pathway also supplies important precursor metabolites including 2-oxoglutarate. At the end of the cycle the remaining four-carbon part is transformed back to oxaloacetate. According to the genome sequence data, many organisms seem to lack genes for the full cycle, but contain genes for specific segments.

Citrate cycle (TCA cycle, Krebs cycle) (module M00009, complete in this genome):
Step 1: Acetyl-CoA + Oxaloacetate <=> Citrate. Citrate + CoA <=> Acetyl-CoA + H2O + Oxaloacetate (R00351, EC 2.3.3.1). Catalysed by citrate synthase: gltA (DI57_12345).
Step 2: Citrate <=> Isocitrate. Citrate <=> cis-Aconitate + H2O (R01325, EC 4.2.1.3). Catalysed by aconitate hydratase: DI57_06530; aconitate hydratase 2 / 2-methylisocitrate dehydratase: DI57_14775. Then: Isocitrate <=> cis-Aconitate + H2O (R01900, EC 4.2.1.3). Catalysed by aconitate hydratase: DI57_06530; aconitate hydratase 2 / 2-methylisocitrate dehydratase: DI57_14775. Alternatively: Citrate <=> Isocitrate (R01324, EC 4.2.1.3). Catalysed by aconitate hydratase: DI57_06530; aconitate hydratase 2 / 2-methylisocitrate dehydratase: DI57_14775.
Step 3: Isocitrate => 2-Oxoglutarate. Isocitrate + NADP+ <=> Oxalosuccinate + NADPH + H+ (R01899, EC 1.1.1.42). Catalysed by isocitrate dehydrogenase: DI57_10100. Then: Oxalosuccinate <=> 2-Oxoglutarate + CO2 (R00268, EC 1.1.1.42). Catalysed by isocitrate dehydrogenase: DI57_10100. Alternatively: Isocitrate + NADP+ <=> 2-Oxoglutarate + CO2 + NADPH + H+ (R00267, EC 1.1.1.42). Catalysed by isocitrate dehydrogenase: DI57_10100.
Step 4: 2-Oxoglutarate + Enzyme N6-(lipoyl)lysine => [Dihydrolipoyllysine-residue succinyltransferase] S-succinyldihydrolipoyllysine. 2-Oxoglutarate + Thiamin diphosphate <=> 3-Carboxy-1-hydroxypropyl-ThPP + CO2 (R00621, EC 1.2.4.2). Catalysed by 2-oxoglutarate dehydrogenase E1 component: DI57_12320. Then: 3-Carboxy-1-hydroxypropyl-ThPP + Enzyme N6-(lipoyl)lysine <=> [Dihydrolipoyllysine-residue succinyltransferase] S-succinyldihydrolipoyllysine + Thiamin diphosphate (R03316, EC 1.2.4.2). Catalysed by 2-oxoglutarate dehydrogenase E1 component: DI57_12320. Alternatively: 2-Oxoglutarate + Enzyme N6-(lipoyl)lysine <=> [Dihydrolipoyllysine-residue succinyltransferase] S-succinyldihydrolipoyllysine + CO2 (R01700, EC 1.2.4.2). Catalysed by 2-oxoglutarate dehydrogenase E1 component: DI57_12320.
Step 5: [Dihydrolipoyllysine-residue succinyltransferase] S-succinyldihydrolipoyllysine <=> Succinyl-CoA + Enzyme N6-(dihydrolipoyl)lysine. Succinyl-CoA + Enzyme N6-(dihydrolipoyl)lysine <=> CoA + [Dihydrolipoyllysine-residue succinyltransferase] S-succinyldihydrolipoyllysine (R02570, EC 2.3.1.61). Catalysed by 2-oxoglutarate dehydrogenase E2 component (dihydrolipoamide succinyltransferase): DI57_12315.
Step 6: Enzyme N6-(dihydrolipoyl)lysine <=> Enzyme N6-(lipoyl)lysine. Enzyme N6-(dihydrolipoyl)lysine + NAD+ <=> Enzyme N6-(lipoyl)lysine + NADH + H+ (R07618, EC 1.8.1.4). Catalysed by dihydrolipoyl dehydrogenase: DI57_14790.
Step 7: Succinyl-CoA <=> Succinate. ATP + Succinate + CoA <=> ADP + Orthophosphate + Succinyl-CoA (R00405, EC 6.2.1.5). Catalysed by succinyl-CoA synthetase alpha subunit: DI57_12305; succinyl-CoA synthetase beta subunit: sucC (DI57_12310).
Step 8: Succinate <=> Fumarate. Quinone + Succinate <=> Hydroquinone + Fumarate (R02164, EC 1.3.5.1). Catalysed by succinate dehydrogenase flavoprotein subunit: sdhA (DI57_12330); succinate dehydrogenase iron-sulfur subunit: sdhB (DI57_12325); succinate dehydrogenase cytochrome b subunit: sdhC (DI57_12340); succinate dehydrogenase membrane anchor subunit: sdhD (DI57_12335); succinate dehydrogenase flavoprotein subunit: DI57_16530; succinate dehydrogenase iron-sulfur subunit: DI57_16535; succinate dehydrogenase subunit C: DI57_16540; succinate dehydrogenase subunit D: DI57_16545.
Step 9: Fumarate <=> (S)-Malate. (S)-Malate <=> Fumarate + H2O (R01082, EC 4.2.1.2). Catalysed by fumarate hydratase D: DI57_09510; fumarate hydratase, class I: DI57_04965, DI57_09195; fumarate hydratase, class II: fumC (DI57_09190).
Step 10: (S)-Malate => Oxaloacetate. (S)-Malate + NAD+ <=> Oxaloacetate + NADH + H+ (R00342, EC 1.1.1.37). Catalysed by malate dehydrogenase: DI57_20815. Alternatively: (S)-Malate + Quinone <=> Oxaloacetate + Hydroquinone (R00361, EC 1.1.5.4). Catalysed by malate dehydrogenase (quinone): DI57_03955.

Pyruvate oxidation, pyruvate => acetyl-CoA (module M00307, complete in this genome):
Step 1: Pyruvate + Thiamin diphosphate => 2-(alpha-Hydroxyethyl)thiamine diphosphate. Pyruvate + Thiamin diphosphate <=> 2-(alpha-Hydroxyethyl)thiamine diphosphate + CO2 (R00014, EC 1.2.4.1). Catalysed by pyruvate dehydrogenase E1 component: aceE (DI57_14800).
Step 2: 2-(alpha-Hydroxyethyl)thiamine diphosphate + Enzyme N6-(lipoyl)lysine <=> [Dihydrolipoyllysine-residue acetyltransferase] S-acetyldihydrolipoyllysine + Thiamin diphosphate (R03270, EC 1.2.4.1). Catalysed by pyruvate dehydrogenase E1 component: aceE.
Step 3: [Dihydrolipoyllysine-residue acetyltransferase] S-acetyldihydrolipoyllysine <=> Acetyl-CoA + Enzyme N6-(dihydrolipoyl)lysine. Acetyl-CoA + Enzyme N6-(dihydrolipoyl)lysine <=> CoA + [Dihydrolipoyllysine-residue acetyltransferase] S-acetyldihydrolipoyllysine (R02569, EC 2.3.1.12). Catalysed by pyruvate dehydrogenase E2 component (dihydrolipoyllysine-residue acetyltransferase): aceF (DI57_14795).
Alternative to steps 1-3: Pyruvate => Acetyl-CoA. Pyruvate + CoA + NAD+ <=> Acetyl-CoA + CO2 + NADH + H+ (R00209, EC 1.2.1.104). Catalysed by pyruvate dehydrogenase E1 component: aceE; dihydrolipoyl dehydrogenase: DI57_14790; pyruvate dehydrogenase E2 component (dihydrolipoyllysine-residue acetyltransferase): aceF. Alternatively: 2 Reduced ferredoxin + Acetyl-CoA + CO2 + 2 H+ <=> 2 Oxidized ferredoxin + Pyruvate + CoA (R01196, EC 1.2.7.1). Catalysed by pyruvate-ferredoxin/flavodoxin oxidoreductase: DI57_06885. Alternatively: Pyruvate + CoA + Oxidized flavodoxin <=> Acetyl-CoA + CO2 + Reduced flavodoxin (R10866, EC 1.2.8.1). Catalysed by pyruvate-ferredoxin/flavodoxin oxidoreductase: DI57_06885.
Step 4: Enzyme N6-(dihydrolipoyl)lysine <=> Enzyme N6-(lipoyl)lysine. Reaction R07618 (DI57_14790), as in step 6 of module M00009.

Further reactions:
Oxaloacetate => Phosphoenolpyruvate. ATP + Oxaloacetate <=> ADP + Phosphoenolpyruvate + CO2 (R00341, EC 4.1.1.49). Catalysed by phosphoenolpyruvate carboxykinase (ATP): DI57_20120.

Modules complete in this genome:
Citrate cycle, first carbon oxidation, oxaloacetate => 2-oxoglutarate (M00010)
Citrate cycle, second carbon oxidation, 2-oxoglutarate => oxaloacetate (M00011)
Gluconeogenesis, oxaloacetate => fructose-6P (M00003)
Citrate cycle (TCA cycle, Krebs cycle) (M00009)
Pyruvate oxidation, pyruvate => acetyl-CoA (M00307)
